A KEGG organism pathway
Organism: Vulpes vulpes (red fox) (Eukaryotes > Animals > Mammals > Carnivora)
The steps and any description are KEGG's general ones. This genome's genes are matched to them by orthology.

Interactions and regulation (reference wiring, genes placed by orthology):
  Thromboxane A2 activates TBXA2R.
  TBXA2R activates GNA13 and 112922087 [GNAQ].
  GNA13 activates ARHGEF1/ARHGEF12.
  ARHGEF1/ARHGEF12 activates RHOA.
  RHOA activates ROCK1/ROCK2.
  ROCK1/ROCK2 activates PPP1CA group (PPP1CA, PPP1CB, PPP1CC, PPP1R12A) by phosphorylation.
  PPP1CA group activates 112925264 [MYL12]/112925265 [MYL12] by dephosphorylation.
  112922087 [GNAQ] activates PLCB2 group (PLCB2, PLCB3, PLCB4, PLCB1).
  PLCB2 group activates D-myo-Inositol 1,4,5-trisphosphate and Diacylglycerol.
  D-myo-Inositol 1,4,5-trisphosphate activates ITPR1/ITPR2/ITPR3.
  Diacylglycerol activates PRKCZ/PRKCI and RASGRP1/RASGRP2.
  RASGRP1/RASGRP2 activates RAP1A/RAP1B.
  RASGRP1/RASGRP2 indirectly activates PLA2G4D group (PLA2G4D, PLA2G4F, PLA2G4B, PLA2G4E, PLA2G4A).
  RAP1A/RAP1B activates APBB1IP.
  APBB1IP activates TLN2/TLN1.
  TLN2/TLN1 activates ITGA2B/ITGB3.
  ITGA2B/ITGB3 activates GNA13.
  ITGA2B/ITGB3 binds FGA/FGB/FGG.
  GNA13 activates SRC.
  SRC activates ARHGAP35 by phosphorylation.
  ARHGAP35 inhibits RHOA.
  PLA2G4D group activates Arachidonate.
  PRKCZ/PRKCI activates RAP1A/RAP1B.
  F2 activates F2R/F2RL3.
  F2R/F2RL3 activates GNA13 and 112922087 [GNAQ].
  ATP activates P2RX1.
  STIM1 indirectly activates ORAI1.
  ADP activates P2RX1, P2RY1 and P2RY12.
  P2RY1 activates 112922087 [GNAQ].
  P2RY12 activates GNAI2/GNAI3/GNAI1.
  GNAI2/GNAI3/GNAI1 activates PIK3CG/PIK3R6/PIK3R5.
  GNAI2/GNAI3/GNAI1 inhibits ADCY1 group (ADCY1, ADCY2, ADCY3, ADCY4, ADCY5, ADCY6, ADCY7, ADCY8, ADCY9).
  ADCY1 group activates 3',5'-Cyclic AMP.
  3',5'-Cyclic AMP inhibits ITPR1/ITPR2/ITPR3.
  3',5'-Cyclic AMP activates PRKACA/PRKACB.
  PRKACA/PRKACB activates VASP by phosphorylation.
  VASP activates ACTG1/ACTB.
  ACTG1/ACTB activates ITGA2B/ITGB3.
  Calcium cation activates MYLK4 group (MYLK4, MYLK2, MYLK, MYLK3) and RASGRP1/RASGRP2.
  MYLK4 group activates 112925264 [MYL12]/112925265 [MYL12] by phosphorylation.
  FERMT3 activates ITGA2B/ITGB3.
  COL1A1/COL1A2/COL3A1 activates GP6 and ITGA2/ITGB1.
  GP6 binds LYN, FYN and FCER1G.
  FCER1G binds SYK.
  FCER1G activates PIK3CD group (PIK3CD, PIK3CA, PIK3CB, PIK3R2, PIK3R3, PIK3R1).
  PIK3CD group indirectly activates the complex of LCP2 + BTK + PLCG2/112911890 [PLCG2] and AKT3/AKT2/AKT1.
  AKT3/AKT2/AKT1 activates NOS3 by phosphorylation.
  NOS3 activates Nitric oxide.
  Nitric oxide activates GUCY1A2 group (GUCY1A2, GUCY1A1, GUCY1B1, 112910844 [GUCY1B]).
  GUCY1A2 group activates 3',5'-Cyclic GMP.
  3',5'-Cyclic GMP activates PRKG1/PRKG2.
  PRKG1/PRKG2 activates MAPK14 group (MAPK14, MAPK13, MAPK12, MAPK11).
  MAPK14 group activates MAPK1/MAPK3.
  MAPK1/MAPK3 indirectly activates PLA2G4D group.
  FYN activates FCER1G by phosphorylation.
  LYN activates FCER1G by phosphorylation.
  ITGA2/ITGB1 activates PIK3CD group.
  Prostaglandin I2 activates PTGIR.
  PTGIR activates GNAS/112932169 [GNAS].
  GNAS/112932169 [GNAS] activates ADCY1 group.
  Phosphatidylinositol-3,4,5-trisphosphate activates RASGRP1/RASGRP2 and AKT3/AKT2/AKT1.
  SYK activates PLCG2/112911890 [PLCG2].
  PLCG2/112911890 [PLCG2] activates D-myo-Inositol 1,4,5-trisphosphate and Diacylglycerol.
  ADAMTS13 inhibits VWF.
  VWF activates the complex of GP1BA + GP1BB + GP9.
  The complex of GP1BA + GP1BB + GP9 binds LYN.
  The complex of GP1BA + GP1BB + GP9 activates PIK3CD group.
  PTGS1 activates Prostaglandin H2 and Prostaglandin G2.
  TBXAS1 activates Thromboxane A2.

Genes:
  PTGS1 (112927848): prostaglandin G/H synthase 1 isoform X1 [K00509; EC 1.14.99.1]
  MYLK4 (112907401): myosin light chain kinase family member 4 [K00907; EC 2.7.11.18]
  MYLK2 (112909931): myosin light chain kinase 2, skeletal/cardiac muscle [K00907; EC 2.7.11.18]
  MYLK (112913506): myosin light chain kinase, smooth muscle isoform X1 [K00907; EC 2.7.11.18]
  MYLK3 (112914947): myosin light chain kinase 3 [K00907; EC 2.7.11.18]
  PIK3CD (112924665): phosphatidylinositol 4,5-bisphosphate 3-kinase catalytic subunit delta isoform [K00922; EC 2.7.1.153]
  PIK3CA (112926217): phosphatidylinositol 4,5-bisphosphate 3-kinase catalytic subunit alpha isoform [K00922; EC 2.7.1.153]
  PIK3CB (112934961): phosphatidylinositol 4,5-bisphosphate 3-kinase catalytic subunit beta isoform [K00922; EC 2.7.1.153]
  F2 (112924085): prothrombin [K01313; EC 3.4.21.5]
  TBXAS1 (112907016): thromboxane-A synthase [K01832; EC 5.3.99.5]
  PIK3R2 (112913170): phosphatidylinositol 3-kinase regulatory subunit beta [K02649]
  PIK3R3 (112914774): phosphatidylinositol 3-kinase regulatory subunit gamma isoform X1 [K02649]
  PIK3R1 (112935820): phosphatidylinositol 3-kinase regulatory subunit alpha isoform X1 [K02649]
  VWF (112917517): von Willebrand factor [K03900]
  FGA (112933460): fibrinogen alpha chain [K03903]
  FGB (112933464): fibrinogen beta chain [K03904]
  FGG (112933461): fibrinogen gamma chain isoform X1 [K03905]
  F2R (112919743): proteinase-activated receptor 1 [K03914]
  F2RL3 (112913182): proteinase-activated receptor 4 [K04236]
  PTGIR (112931448): prostacyclin receptor [K04263]
  TBXA2R (112935616): thromboxane A2 receptor [K04264]
  P2RY1 (112932768): P2Y purinoceptor 1 [K04270]
  P2RY12 (112932780): P2Y purinoceptor 12 [K04298]
  PRKACA (112908063): cAMP-dependent protein kinase catalytic subunit alpha [K04345; EC 2.7.11.11]
  PRKACB (112924478): cAMP-dependent protein kinase catalytic subunit beta isoform X1 [K04345; EC 2.7.11.11]
  RASGRP1 (112919851): RAS guanyl-releasing protein 1 [K04350]
  RAP1A (112907935): ras-related protein Rap-1A [K04353]
  MAPK1 (112907501): mitogen-activated protein kinase 1 [K04371; EC 2.7.11.24]
  MAPK3 (112929340): mitogen-activated protein kinase 3 [K04371; EC 2.7.11.24]
  MAPK14 (112913931): mitogen-activated protein kinase 14 isoform X1 [K04441; EC 2.7.11.24]
  MAPK13 (112913932): mitogen-activated protein kinase 13 isoform X1 [K04441; EC 2.7.11.24]
  MAPK12 (112935862): mitogen-activated protein kinase 12 [K04441; EC 2.7.11.24]
  MAPK11 (112935863): mitogen-activated protein kinase 11 [K04441; EC 2.7.11.24]
  AKT3 (112923528): RAC-gamma serine/threonine-protein kinase isoform X1 [K04456; EC 2.7.11.1]
  AKT2 (112928376): RAC-beta serine/threonine-protein kinase [K04456; EC 2.7.11.1]
  AKT1 (112930303): RAC-alpha serine/threonine-protein kinase isoform X1 [K04456; EC 2.7.11.1]
  RHOA (112911519): transforming protein RhoA [K04513]
  ROCK1 (112925736): rho-associated protein kinase 1 isoform X1 [K04514; EC 2.7.11.39]
  GNAI2 (112911158): guanine nucleotide-binding protein G(i) subunit alpha-2 isoform X1 [K04630]
  GNAI3 (112918267): guanine nucleotide-binding protein G(k) subunit alpha [K04630]
  GNAI1 (112925393): guanine nucleotide-binding protein G(i) subunit alpha-1 isoform X1 [K04630]
  GNAS (112932168): guanine nucleotide-binding protein G(s) subunit alpha isoforms XLas isoform X1 [K04632]
  112932169: neuroendocrine secretory protein 55 [K04632]
  112922087: guanine nucleotide-binding protein G(q) subunit alpha [K04634]
  GNA13 (112920734): guanine nucleotide-binding protein subunit alpha-13 [K04639]
  ITPR1 (112913302): inositol 1,4,5-trisphosphate receptor type 1 [K04958]
  ITPR2 (112917203): inositol 1,4,5-trisphosphate receptor type 2 [K04959]
  ITPR3 (112913900): inositol 1,4,5-trisphosphate receptor type 3 isoform X1 [K04960]
  P2RX1 (112911399): P2X purinoceptor 1 [K05215]
  ACTG1 (112920888): LOW QUALITY PROTEIN: actin, cytoplasmic 2 [K05692]
  ACTB (112929326): LOW QUALITY PROTEIN: actin, cytoplasmic 1 [K05692]
  FYN (112925186): tyrosine-protein kinase Fyn [K05703; EC 2.7.10.2]
  SRC (112928171): proto-oncogene tyrosine-protein kinase Src isoform X1 [K05704; EC 2.7.10.2]
  ITGB1 (112921568): integrin beta-1 [K05719]
  ARHGAP35 (112931297): glucocorticoid receptor DNA-binding factor 1 [K05732]
  LYN (112929497): tyrosine-protein kinase Lyn isoform X1 [K05854; EC 2.7.10.2]
  SYK (112908642): tyrosine-protein kinase SYK isoform X1 [K05855; EC 2.7.10.2]
  PLCB2 (112919942): 1-phosphatidylinositol 4,5-bisphosphate phosphodiesterase beta-2 isoform X1 [K05858; EC 3.1.4.11]
  PLCB3 (112924037): 1-phosphatidylinositol 4,5-bisphosphate phosphodiesterase beta-3 [K05858; EC 3.1.4.11]
  PLCB4 (112930053): 1-phosphatidylinositol 4,5-bisphosphate phosphodiesterase beta-4 isoform X1 [K05858; EC 3.1.4.11]
  PLCB1 (112930054): 1-phosphatidylinositol 4,5-bisphosphate phosphodiesterase beta-1 isoform X1 [K05858; EC 3.1.4.11]
  112911890: 1-phosphatidylinositol 4,5-bisphosphate phosphodiesterase gamma-2-like [K05859; EC 3.1.4.11]
  PLCG2 (112912331): 1-phosphatidylinositol 4,5-bisphosphate phosphodiesterase gamma-2 [K05859; EC 3.1.4.11]
  PRKCI (112926694): protein kinase C iota type [K06069; EC 2.7.11.13]
  COL1A1 (112917855): collagen alpha-1(I) chain [K06236]
  COL1A2 (112923896): collagen alpha-2(I) chain [K06236]
  GP1BA (112924790): LOW QUALITY PROTEIN: platelet glycoprotein Ib alpha chain [K06261]
  GP1BB (112907511): LOW QUALITY PROTEIN: platelet glycoprotein Ib beta chain [K06262]
  GP9 (112914558): platelet glycoprotein IX [K06263]
  GP6 (112909383): platelet glycoprotein VI [K06264]
  PPP1CA (112924187): serine/threonine-protein phosphatase PP1-alpha catalytic subunit [K06269; EC 3.1.3.16]
  PPP1CB (112933024): serine/threonine-protein phosphatase PP1-beta catalytic subunit [K06269; EC 3.1.3.16]
  PPP1CC (112935190): serine/threonine-protein phosphatase PP1-gamma catalytic subunit isoform X1 [K06269; EC 3.1.3.16]
  PPP1R12A (112914878): protein phosphatase 1 regulatory subunit 12A isoform X1 [K06270]
  TLN2 (112922522): talin-2 isoform X1 [K06271]
  TLN1 (112930840): talin-1 isoform X1 [K06271]
  VASP (112931355): vasodilator-stimulated phosphoprotein [K06274]
  ITGA2B (112910659): integrin alpha-IIb [K06476]
  ITGA2 (112933797): integrin alpha-2 [K06481]
  ITGB3 (112920636): integrin beta-3 [K06493]
  LCP2 (112926290): lymphocyte cytosolic protein 2 [K07361]
  BTK (112925763): tyrosine-protein kinase BTK [K07370; EC 2.7.10.2]
  PRKG1 (112931969): cGMP-dependent protein kinase 1 isoform X1 [K07376; EC 2.7.11.12]
  ARHGEF12 (112920313): rho guanine nucleotide exchange factor 12 isoform X1 [K07532]
  RAP1B (112922290): ras-related protein Rap-1b [K07836]
  FCER1G (112910088): high affinity immunoglobulin epsilon receptor subunit gamma [K07983]
  ADCY1 (112911455): adenylate cyclase type 1 [K08041; EC 4.6.1.1]
  ADCY2 (112934273): adenylate cyclase type 2 [K08042; EC 4.6.1.1]
  ADCY3 (112908545): adenylate cyclase type 3 [K08043; EC 4.6.1.1]
  ADCY4 (112926558): adenylate cyclase type 4 isoform X1 [K08044; EC 4.6.1.1]
  ADCY5 (112913504): adenylate cyclase type 5 [K08045; EC 4.6.1.1]
  ADCY6 (112921089): adenylate cyclase type 6 [K08046; EC 4.6.1.1]
  ADCY7 (112929565): adenylate cyclase type 7 [K08047; EC 4.6.1.1]
  ADCY8 (112915982): adenylate cyclase type 8 isoform X1 [K08048; EC 4.6.1.1]
  ADCY9 (112923266): adenylate cyclase type 9 [K08049; EC 4.6.1.1]
  SNAP23 (112919989): synaptosomal-associated protein 23 isoform X1 [K08508]
  VAMP8 (112916675): vesicle-associated membrane protein 8 [K08512]
  ADAMTS13 (112935883): A disintegrin and metalloproteinase with thrombospondin motifs 13 [K08627; EC 3.4.24.87]
  GUCY1A2 (112925911): guanylate cyclase soluble subunit alpha-2 [K12318; EC 4.6.1.2]
  GUCY1A1 (112933458): guanylate cyclase soluble subunit alpha-1 [K12318; EC 4.6.1.2]
  112910844: guanylate cyclase soluble subunit beta-2-like [K12319; EC 4.6.1.2]
  GUCY1B1 (112933413): guanylate cyclase soluble subunit beta-1 [K12319; EC 4.6.1.2]
  ARHGEF1 (112931193): Rho guanine nucleotide exchange factor 1 [K12330]
  RASGRP2 (112924301): RAS guanyl-releasing protein 2 isoform X1 [K12361]
  112925264: myosin regulatory light polypeptide 9-like [K12757]
  112925265: myosin regulatory light chain 12B [K12757]
  NOS3 (112916218): nitric oxide synthase, endothelial isoform X1 [K13242; EC 1.14.13.39]
  ORAI1 (112935218): calcium release-activated calcium channel protein 1 [K16056]
  STIM1 (112928707): stromal interaction molecule 1 [K16059]
  PLA2G4D (112919809): cytosolic phospholipase A2 delta [K16342; EC 3.1.1.4]
  PLA2G4F (112919810): cytosolic phospholipase A2 zeta [K16342; EC 3.1.1.4]
  PLA2G4B (112919975): cytosolic phospholipase A2 beta isoform X1 [K16342; EC 3.1.1.4]
  PLA2G4E (112919979): cytosolic phospholipase A2 epsilon [K16342; EC 3.1.1.4]
  PLA2G4A (112921831): cytosolic phospholipase A2 [K16342; EC 3.1.1.4]
  FERMT3 (112924322): fermitin family homolog 3 [K17084]
  ROCK2 (112927709): rho-associated protein kinase 2 isoform X1 [K17388; EC 2.7.11.39]
  APBB1IP (112931157): amyloid beta A4 precursor protein-binding family B member 1-interacting protein [K17704]
  PRKCZ (112926173): protein kinase C zeta type isoform X1 [K18952; EC 2.7.11.13]
  PRKG2 (112919705): cGMP-dependent protein kinase 2 isoform X1 [K19477; EC 2.7.11.12]
  COL3A1 (112911907): collagen type III alpha [K19720]
  PIK3CG (112908560): phosphatidylinositol 4,5-bisphosphate 3-kinase catalytic subunit gamma isoform [K21289; EC 2.7.1.153]
  PIK3R6 (112924887): phosphoinositide 3-kinase regulatory subunit 6 [K21290]
  PIK3R5 (112924888): phosphoinositide 3-kinase regulatory subunit 5 isoform X1 [K21290]

Name of this pathway: Platelet activation - Vulpes vulpes (red fox)
KEGG pathway vvp04611
Class: Organismal Systems > Immune system

Platelets play a key and beneficial role for primary hemostasis on the disruption of the integrity of vessel wall. Platelet adhesion and activation at sites of vascular wall injury is initiated by adhesion to adhesive macromolecules, such as collagen and von Willebrand factor (vWF), or by soluble platelet agonists, such as ADP, thrombin, and thromboxane A2. Different receptors are stimulated by various agonists, almost converging in increasing intracellular Ca2+ concentration that stimulate platelet shape change and granule secretion and ultimately induce the "inside-out" signaling process leading to activation of the ligand-binding function of integrin alpha IIb beta 3. Binding of alpha IIb beta 3 to its ligands, mainly fibrinogen, mediates platelet adhesion and aggregation and triggers "outside-in" signaling, resulting in platelet spreading, additional granule secretion, stabilization of platelet adhesion and aggregation, and clot retraction.
